Proteasome - Kribbella sp. CA-293567
KEGG pathway kri03050
Organism: Kribbella sp. CA-293567 (Prokaryotes > Bacteria > Actinomycetota > Kribbella)
Projected from a reference pathway through KEGG orthologs, so not all of it need apply to this organism.
Only part of this genome's gene assignments is listed here.
Class: Genetic Information Processing > Folding, sorting and degradation

## Genes
  prcA (OX958_17325): proteasome alpha subunit [K03432; EC 3.4.25.1]
  prcB (OX958_17320): proteasome beta subunit [K03433; EC 3.4.25.1]
  arc (OX958_17295): proteasome-associated ATPase [K13527]
